Starch and sucrose metabolism - Ornithinimicrobium pulveris Y1847
KEGG pathway opu00500
Organism: Ornithinimicrobium pulveris Y1847
The steps and any description are KEGG's general ones. This genome's genes are matched to them by orthology.
Only part of this genome's gene assignments is listed here.
Class: Metabolism > Carbohydrate metabolism

Reactions:
  Starch => D-Glucose 1-phosphate. Starch + Orthophosphate <=> Amylose + D-Glucose 1-phosphate (R02111, EC 2.4.1.1). Catalysed by 4-alpha-glucanotransferase: malQ (ACQBAT_04120).
  D-Glucose 1-phosphate <=> D-Glucose 6-phosphate (R08639, EC 5.4.2.2). Catalysed by phosphoglucomutase: pgm (ACQBAT_03610).
  Maltose => D-Glucose + Amylose. Amylose + n D-Glucose <=> n Maltose (R05196, EC 2.4.1.25). Catalysed by 4-alpha-glucanotransferase: malQ.
